A KEGG organism pathway
Organism: Leptospira tipperaryensis (Prokaryotes > Bacteria > Spirochaetota > Leptospira)
The steps and any description are KEGG's general ones. This genome's genes are matched to them by orthology.

[Reaction sequence 1]
1) GTP => Formamidopyrimidine nucleoside triphosphate. GTP + H2O <=> Formamidopyrimidine nucleoside triphosphate (R00428, EC 3.5.4.16). Catalysed by GTP cyclohydrolase IA: A0128_18910.
2) Formamidopyrimidine nucleoside triphosphate => 2,5-Diaminopyrimidine nucleoside triphosphate. Formamidopyrimidine nucleoside triphosphate + H2O <=> 2,5-Diaminopyrimidine nucleoside triphosphate + Formate (R05046, EC 3.5.4.16). Catalysed by GTP cyclohydrolase IA: A0128_18910.
3) 2,5-Diaminopyrimidine nucleoside triphosphate <=> 2,5-Diamino-6-(5'-triphosphoryl-3',4'-trihydroxy-2'-oxopentyl)-amino-4-oxopyrimidine (R05048, EC 3.5.4.16). Catalysed by GTP cyclohydrolase IA: A0128_18910.
4) 2,5-Diamino-6-(5'-triphosphoryl-3',4'-trihydroxy-2'-oxopentyl)-amino-4-oxopyrimidine => 7,8-Dihydroneopterin 3'-triphosphate. 7,8-Dihydroneopterin 3'-triphosphate + H2O <=> 2,5-Diamino-6-(5'-triphosphoryl-3',4'-trihydroxy-2'-oxopentyl)-amino-4-oxopyrimidine (R04639, EC 3.5.4.16). Catalysed by GTP cyclohydrolase IA: A0128_18910.
5) 7,8-Dihydroneopterin 3'-triphosphate => 6-Carboxy-5,6,7,8-tetrahydropterin. 7,8-Dihydroneopterin 3'-triphosphate + H2O <=> 6-Carboxy-5,6,7,8-tetrahydropterin + Acetaldehyde + Triphosphate (R09959, EC 4.1.2.50). Catalysed by 6-pyruvoyltetrahydropterin/6-carboxytetrahydropterin synthase: A0128_13460, A0128_17990.
6) 6-Carboxy-5,6,7,8-tetrahydropterin => 7-Carboxy-7-carbaguanine. 6-Carboxy-5,6,7,8-tetrahydropterin <=> 7-Carboxy-7-carbaguanine + Ammonia (R10002, EC 4.3.99.3). Catalysed by 7-carboxy-7-deazaguanine synthase: A0128_01545.
7) 7-Carboxy-7-carbaguanine => 7-Cyano-7-carbaguanine. 2 ATP + Ammonia + 7-Carboxy-7-carbaguanine <=> 2 AMP + 2 Diphosphate + 7-Cyano-7-carbaguanine (R09978, EC 6.3.4.20). Catalysed by 7-cyano-7-deazaguanine synthase: A0128_17995.
8) 7-Cyano-7-carbaguanine => 7-Aminomethyl-7-carbaguanine. 7-Aminomethyl-7-carbaguanine + 2 NADP+ <=> 7-Cyano-7-carbaguanine + 2 NADPH + 2 H+ (R07605, EC 1.7.1.13). Catalysed by 7-cyano-7-deazaguanine reductase: A0128_08945.

[Reaction sequence 2 (genes listed for only part of it)]
1) GTP => Formamidopyrimidine nucleoside triphosphate. Reaction R00428 (A0128_18910), as in step 1 of reaction sequence 1.
2) Formamidopyrimidine nucleoside triphosphate => 2,5-Diaminopyrimidine nucleoside triphosphate. Reaction R05046 (A0128_18910), as in step 2 of reaction sequence 1.
3) 2,5-Diaminopyrimidine nucleoside triphosphate => 2,5-Diamino-6-(5'-triphosphoryl-3',4'-trihydroxy-2'-oxopentyl)-amino-4-oxopyrimidine. Reaction R05048 (A0128_18910), as in step 3 of reaction sequence 1.
4) 2,5-Diamino-6-(5'-triphosphoryl-3',4'-trihydroxy-2'-oxopentyl)-amino-4-oxopyrimidine => 7,8-Dihydroneopterin 3'-triphosphate. Reaction R04639 (A0128_18910), as in step 4 of reaction sequence 1.
5) 7,8-Dihydroneopterin 3'-triphosphate => Dihydroneopterin phosphate. Reaction R04638. No gene is listed for this step.
6) Dihydroneopterin phosphate => 7,8-Dihydroneopterin. Reaction R04621. No gene is listed for this step.
* Alternative to steps 5-6: 7,8-Dihydroneopterin 3'-triphosphate => 7,8-Dihydroneopterin. 7,8-Dihydroneopterin 3'-triphosphate + 3 H2O <=> 7,8-Dihydroneopterin + 3 Orthophosphate (R04620, EC 3.1.3.1). Catalysed by alkaline phosphatase D: A0128_18860.
7) 7,8-Dihydroneopterin => 6-(Hydroxymethyl)-7,8-dihydropterin. Reaction R03504. No gene is listed for this step.
8) 6-(Hydroxymethyl)-7,8-dihydropterin => 6-Hydroxymethyl-7,8-dihydropterin diphosphate. ATP + 6-(Hydroxymethyl)-7,8-dihydropterin <=> AMP + 6-Hydroxymethyl-7,8-dihydropterin diphosphate (R03503, EC 2.7.6.3). Catalysed by 2-amino-4-hydroxy-6-hydroxymethyldihydropteridine diphosphokinase: A0128_01805.
9) From the product of step 7: 6-(Hydroxymethyl)-7,8-dihydropterin => Dihydropteroate. 6-(Hydroxymethyl)-7,8-dihydropterin + 4-Aminobenzoate <=> Dihydropteroate + H2O (R03066, EC 2.5.1.15). Catalysed by dihydropteroate synthase type 1: A0128_00250.
10) From the product of step 8: 6-Hydroxymethyl-7,8-dihydropterin diphosphate => Dihydropteroate. 6-Hydroxymethyl-7,8-dihydropterin diphosphate + 4-Aminobenzoate <=> Diphosphate + Dihydropteroate (R03067, EC 2.5.1.15). Catalysed by dihydropteroate synthase type 1: A0128_00250.
11) Dihydropteroate => Dihydrofolate. ATP + Dihydropteroate + L-Glutamate <=> ADP + Orthophosphate + Dihydrofolate (R02237, EC 6.3.2.12, 6.3.2.17). Catalysed by dihydrofolate synthase / folylpolyglutamate synthase: A0128_16030.
12) Dihydrofolate <=> Tetrahydrofolate. Reaction R00936 or R00939. No gene is listed for this step.

[Further reactions]
* GTP => 2,5-Diamino-6-(5-phospho-D-ribosylamino)pyrimidin-4(3H)-one. GTP + 4 H2O <=> Formate + 2,5-Diamino-6-(5-phospho-D-ribosylamino)pyrimidin-4(3H)-one + 2 Orthophosphate (R00425, EC 3.5.4.25). Catalysed by 3,4-dihydroxy 2-butanone 4-phosphate synthase / GTP cyclohydrolase II: A0128_06660.
* 7,8-Dihydroneopterin 3'-triphosphate => 6-Pyruvoyltetrahydropterin. 7,8-Dihydroneopterin 3'-triphosphate <=> 6-Pyruvoyltetrahydropterin + Triphosphate (R04286, EC 4.2.3.12). Catalysed by 6-pyruvoyltetrahydropterin/6-carboxytetrahydropterin synthase: A0128_13460, A0128_17990.
* GTP => (8S)-3',8-Cyclo-7,8-dihydroguanosine 5'-triphosphate. GTP + S-Adenosyl-L-methionine + Reduced acceptor <=> (8S)-3',8-Cyclo-7,8-dihydroguanosine 5'-triphosphate + 5'-Deoxyadenosine + L-Methionine + Acceptor (R09394, EC 4.1.99.22). Catalysed by GTP 3',8-cyclase: A0128_01475.
* Adenylated molybdopterin => Molybdoenzyme molybdenum cofactor. Adenylated molybdopterin + Molybdate <=> Molybdoenzyme molybdenum cofactor + AMP + H2O (R09735, EC 2.10.1.1). Catalysed by molybdopterin molybdotransferase: A0128_01505.
* Tetrahydrofolate <=> THF-L-glutamate. ATP + Tetrahydrofolate + L-Glutamate <=> ADP + Orthophosphate + THF-L-glutamate (R00942, EC 6.3.2.17). Catalysed by dihydrofolate synthase / folylpolyglutamate synthase: A0128_16030.
* 4a-Hydroxytetrahydrobiopterin => Dihydrobiopterin. 4a-Hydroxytetrahydrobiopterin <=> Dihydrobiopterin + H2O (R04734, EC 4.2.1.96). Catalysed by 4a-hydroxytetrahydrobiopterin dehydratase: A0128_21620.
* Molybdoenzyme molybdenum cofactor => Guanylyl molybdenum cofactor. Molybdoenzyme molybdenum cofactor + GTP <=> Guanylyl molybdenum cofactor + Diphosphate (R11581, EC 2.7.7.77). Catalysed by molybdenum cofactor guanylyltransferase: A0128_01490.
* Chorismate => 4-Amino-4-deoxychorismate. Chorismate + L-Glutamine <=> 4-Amino-4-deoxychorismate + L-Glutamate (R01716, EC 2.6.1.85). Catalysed by para-aminobenzoate synthetase / 4-amino-4-deoxychorismate lyase: A0128_00505.
* 4-Amino-4-deoxychorismate => 4-Aminobenzoate. 4-Amino-4-deoxychorismate <=> 4-Aminobenzoate + Pyruvate (R05553, EC 4.1.3.38). Catalysed by para-aminobenzoate synthetase / 4-amino-4-deoxychorismate lyase: A0128_00505.
* THF-polyglutamate <=> THF-polyglutamate. ATP + THF-polyglutamate(n) + L-Glutamate <=> ADP + Orthophosphate + THF-polyglutamate(n+1) (R04241, EC 6.3.2.17). Catalysed by dihydrofolate synthase / folylpolyglutamate synthase: A0128_16030.

Name of this pathway: Folate biosynthesis - Leptospira tipperaryensis
KEGG pathway laj00790
Class: Metabolism > Metabolism of cofactors and vitamins

[Modules complete in this genome]
* PreQ1 biosynthesis, GTP => 7-Aminomethyl-7-deazaguanine (M00988)
